Malonyl-CoA biosynthesis in Photorhabdus australis subsp. thailandensis

Class: Lipid metabolism. Proteins placed by automatic annotation (unreviewed entries).

Sub-pathway: malonyl-CoA from acetyl-CoA
Step 1 of 1: biotin carboxylase (EC 6.3.4.14). Genes: accC_1 (Ppb6_02497, A0A1C0U3F6)
  N(6)-biotinyl-L-lysyl-[protein] + hydrogencarbonate + ATP = N(6)-carboxybiotinyl-L-lysyl-[protein] + ADP + phosphate + H(+) [RHEA:13501]
Step 1 of 1: acetyl-CoA carboxytransferase (EC 2.1.3.15). Genes: accA (Ppb6_03801, A0A1C0TYF5), accD (Ppb6_03485, A0A1C0U031)
  N(6)-carboxybiotinyl-L-lysyl-[protein] + acetyl-CoA = N(6)-biotinyl-L-lysyl-[protein] + malonyl-CoA [RHEA:54728]
